Tetrahydrofolate interconversion in Terasakiispira papahanaumokuakeensis

Class: One-carbon metabolism. Proteins placed by automatic annotation (unreviewed entries).

Member: glycine hydroxymethyltransferase (EC 2.1.2.1). Genes: glyA (BFW38_01330, A0A1E2V6B2)
  (6R)-5,10-methylene-5,6,7,8-tetrahydrofolate + glycine + H2O = (6S)-5,6,7,8-tetrahydrofolate + L-serine [RHEA:15481]
Member: methylenetetrahydrofolate reductase (NADH) (EC 1.5.1.54); methylenetetrahydrofolate reductase [NAD(P)H] (EC 1.5.1.20). Genes: BFW38_15430 (A0A1E2VCN2)
  (6S)-5-methyl-5,6,7,8-tetrahydrofolate + NAD(+) = (6R)-5,10-methylene-5,6,7,8-tetrahydrofolate + NADH + H(+) [RHEA:19821]
Member: methenyltetrahydrofolate cyclohydrolase (EC 3.5.4.9); methylenetetrahydrofolate dehydrogenase (NADP(+)) (EC 1.5.1.5). Genes: folD (BFW38_09125, A0A1E2VEE1)
  (6R)-5,10-methenyltetrahydrofolate + H2O = (6R)-10-formyltetrahydrofolate + H(+) [RHEA:23700]
  (6R)-5,10-methylene-5,6,7,8-tetrahydrofolate + NADP(+) = (6R)-5,10-methenyltetrahydrofolate + NADPH [RHEA:22812]
